Heme A biosynthesis in Saccharococcus thermophilus

Class: Porphyrin-containing compound metabolism. Proteins placed by automatic annotation (unreviewed entries).

Sub-pathway: heme A from heme O
Step 1 of 1: heme a synthase (EC 1.17.99.9). Genes: ctaA (BDD39_002428, A0A846MJV8)
  Fe(II)-heme o + 2 A + H2O = Fe(II)-heme a + 2 AH2 [RHEA:63388]
